Pyrimidine metabolism in Dehalogenimonas formicexedens NSZ 14
Subsystem of EMBL GEMs Dehalogenimonas formicexedens NSZ 14, a genome-scale metabolic model of Dehalogenimonas formicexedens NSZ 14. It holds 3 reactions and 3 genes.
The model file names no subsystems; reactions are grouped by the subsystem or pathway that their identifiers have in BiGG, VMH, KEGG or MetaCyc, so a group may be only a fragment of its pathway.

1. DCMP deaminase (DCMPDA), EC 3.5.4.12
   DCMP + H+ + H2O ⇌ DUMP + Ammonium  (cytosol)
   Genes: WP_076005148.1

2. DCTP deaminase (DCTPD2), EC 3.5.4.13
   CTP + H+ + H2O → Ammonium + UTP  (cytosol)
   Genes: WP_076003685.1

3. Pyruvate kinase(5) (PYK5), EC 2.7.1.40
   H+ + IDP + Phosphoenolpyruvate → ITP + Pyruvate  (cytosol)
   Genes: WP_076003640.1

Genes: WP_076005148.1, WP_076003685.1, WP_076003640.1